L-threonine biosynthesis in Desulfobacter postgatei 2ac9

Class: Amino-acid biosynthesis. Proteins placed by automatic annotation (unreviewed entries).

Sub-pathway: L-threonine from L-aspartate
Step 1 of 5: aspartate kinase (EC 2.7.2.4). Genes: DespoDRAFT_02503 (I5B4D8)
  L-aspartate + ATP = 4-phospho-L-aspartate + ADP [RHEA:23776]
Step 2 of 5: aspartate-semialdehyde dehydrogenase (EC 1.2.1.11). Genes: asd (DespoDRAFT_00880, I5B046)
  L-aspartate 4-semialdehyde + phosphate + NADP(+) = 4-phospho-L-aspartate + NADPH + H(+) [RHEA:24284]
Step 5 of 5: threonine synthase (EC 4.2.3.1). Genes: DespoDRAFT_02613 (I5B4P4)
  O-phospho-L-homoserine + H2O = L-threonine + phosphate [RHEA:10840]

Not placed at a step:
Other members. Genes: DespoDRAFT_03128 (I5B609)
